EMBL GEMs Erwinia billingiae Eb661: Purine and Pyrimidine Biosynthesis
Organism: Erwinia billingiae Eb661
25 reactions and 24 genes.
The model file names no subsystems; reactions are grouped by the subsystem or pathway that their identifiers have in BiGG, VMH, KEGG or MetaCyc, so a group may be only a fragment of its pathway.

1. Phosphoribosylaminoimidazole carboxylase (mutase rxn) (AIRC3), EC 5.4.99.18
   5-amino-1-(5-phospho-D-ribosyl)imidazole-4-carboxylate ⇌ 5-phosphoribosyl-5-carboxyaminoimidazole  (cytosol)
   Genes: purE [WP_013201150_1]

2. Aspartate carbamoyltransferase (ASPCT), EC 2.1.3.2
   L-Aspartate + Carbamoyl phosphate → N-Carbamoyl-L-aspartate + H+ + Phosphate  (cytosol)
   Genes: pyrB [WP_013203989_1] or (pyrB [WP_013203989_1] and pyrI [WP_013203990_1])

3. Dihydroorotase (DHORTS), EC 3.5.2.3
   (S)-Dihydroorotate + H2O ⇌ N-Carbamoyl-L-aspartate + H+  (cytosol)
   Genes: pyrC [WP_013201649_1]

4. CTP synthase (glutamine) (CTPS2), EC 6.3.4.2
   ATP + L-Glutamine + H2O + UTP → ADP + CTP + L-Glutamate + 2 H+ + Phosphate  (cytosol)
   Genes: pyrG [WP_013203560_1]

5. Dihydoorotic acid dehydrogenase (quinone8) (DHORD2)
   (S)-Dihydroorotate + Ubiquinone-8 → Orotate + Ubiquinol-8  (cytosol)
   Genes: pyrD [WP_013201554_1]

6. Orotate phosphoribosyltransferase (ORPT), EC 2.4.2.10
   Orotidine 5'-phosphate + Diphosphate ⇌ Orotate + 5-Phospho-alpha-D-ribose 1-diphosphate  (cytosol)
   Genes: pyrE [WP_013200096_1]

7. Glutamine phosphoribosyldiphosphate amidotransferase (GLUPRT), EC 2.4.2.14
   L-Glutamine + H2O + 5-Phospho-alpha-D-ribose 1-diphosphate → L-Glutamate + Diphosphate + 5-Phospho-beta-D-ribosylamine  (cytosol)
   Genes: purF [WP_013203121_1]

8. Phosphoribosylglycinamide synthase (PRAGSr), EC 6.3.4.13
   ATP + Glycine + 5-Phospho-beta-D-ribosylamine ⇌ ADP + N1-(5-Phospho-D-ribosyl)glycinamide + H+ + Phosphate  (cytosol)
   Genes: purD [WP_013200314_1]

9. Phosphoribosylglycinamide formyltransferase (GARFT), EC 2.1.2.2
   10-Formyltetrahydrofolate + N1-(5-Phospho-D-ribosyl)glycinamide ⇌ N2-Formyl-N1-(5-phospho-D-ribosyl)glycinamide + H+ + 5,6,7,8-Tetrahydrofolate  (cytosol)
   Genes: purN [WP_013203371_1]

10. Phosphoribosylformylglycinamidine synthase (PRFGS), EC 6.3.5.3
   ATP + N2-Formyl-N1-(5-phospho-D-ribosyl)glycinamide + L-Glutamine + H2O → ADP + 2-(Formamido)-N1-(5-phospho-D-ribosyl)acetamidine + L-Glutamate + H+ + Phosphate  (cytosol)
   Genes: purL [WP_013203416_1]

11. Phosphoribosylaminoimidazole synthase (PRAIS), EC 6.3.3.1
   ATP + 2-(Formamido)-N1-(5-phospho-D-ribosyl)acetamidine → ADP + 5-amino-1-(5-phospho-D-ribosyl)imidazole + 2 H+ + Phosphate  (cytosol)
   Genes: purM [WP_041692384_1]

12. Phosphoribosylaminoimidazole carboxylase (AIRC2), EC 6.3.4.18
   5-amino-1-(5-phospho-D-ribosyl)imidazole + ATP + Bicarbonate → 5-phosphoribosyl-5-carboxyaminoimidazole + ADP + H+ + Phosphate  (cytosol)
   Genes: purK [WP_013201149_1]

13. Phosphoribosylaminoimidazolecarboxamide formyltransferase (AICART), EC 2.1.2.3
   10-Formyltetrahydrofolate + 5-Amino-1-(5-Phospho-D-ribosyl)imidazole-4-carboxamide ⇌ 5-Formamido-1-(5-phospho-D-ribosyl)imidazole-4-carboxamide + 5,6,7,8-Tetrahydrofolate  (cytosol)
   Genes: purH [WP_013200315_1]

14. IMP cyclohydrolase (IMPC), EC 3.5.4.10
   H2O + IMP ⇌ 5-Formamido-1-(5-phospho-D-ribosyl)imidazole-4-carboxamide  (cytosol)
   Genes: purH [WP_013200315_1]

15. GAR transformylase-T (GART), EC 2.1.2.-
   ATP + Formate + N1-(5-Phospho-D-ribosyl)glycinamide → ADP + N2-Formyl-N1-(5-phospho-D-ribosyl)glycinamide + H+ + Phosphate  (cytosol)
   Genes: purT [WP_041692333_1]

16. Dihydroorotic acid (menaquinone-8) (DHORD5)
   (S)-Dihydroorotate + Menaquinone 8 → Menaquinol 8 + Orotate  (cytosol)
   Genes: pyrD [WP_013201554_1]

17. Orotidine-5'-phosphate decarboxylase (OMPDC), EC 4.1.1.23
   H+ + Orotidine 5'-phosphate → CO2 + UMP  (cytosol)
   Genes: pyrF [WP_013202376_1]

18. Phosphoribosylaminoimidazolesuccinocarboxamide synthase (PRASCSi), EC 6.3.2.6
   5-amino-1-(5-phospho-D-ribosyl)imidazole-4-carboxylate + L-Aspartate + ATP → (S)-2-[5-Amino-1-(5-phospho-D-ribosyl)imidazole-4-carboxamido]succinate + ADP + H+ + Phosphate  (cytosol)
   Genes: purC [WP_013203352_1]

19. Adenylosuccinate lyase (ADSL2r), EC 4.3.2.2
   (S)-2-[5-Amino-1-(5-phospho-D-ribosyl)imidazole-4-carboxamido]succinate ⇌ 5-Amino-1-(5-Phospho-D-ribosyl)imidazole-4-carboxamide + Fumarate  (cytosol)
   Genes: purB [WP_013201713_1]

20. Adenylsuccinate lyase (ADSL1r), EC 4.3.2.2
   N6-(1,2-Dicarboxyethyl)-AMP ⇌ AMP + Fumarate  (cytosol)
   Genes: purB [WP_013201713_1]

21. Adenylosuccinate synthase (ADSS), EC 6.3.4.4
   L-Aspartate + GTP + IMP → N6-(1,2-Dicarboxyethyl)-AMP + GDP + 2 H+ + Phosphate  (cytosol)
   Genes: EBC_RS03835 [WP_013200494_1]

22. GMP reductase (GMPR), EC 1.7.1.7
   GMP + 2 H+ + NADPH → IMP + NADP+ + Ammonium  (cytosol)
   Genes: EBC_RS05310 [WP_013200771_1]

23. IMP dehydrogenase (IMPD), EC 1.1.1.205
   H2O + IMP + NAD+ → H+ + NADH + Xanthosine 5'-phosphate  (cytosol)
   Genes: WP_013202620.1 or guaB [WP_013203383_1]

24. GMP synthase (GMPS), EC 6.3.5.2
   ATP + Ammonium + Xanthosine 5'-phosphate → AMP + GMP + 2 H+ + Diphosphate  (cytosol)
   Genes: EBC_RS14805 [WP_013202631_1]

25. GMP synthase (GMPS2), EC 6.3.5.2
   ATP + L-Glutamine + H2O + Xanthosine 5'-phosphate → AMP + L-Glutamate + GMP + 2 H+ + Diphosphate  (cytosol)
   Genes: EBC_RS14805 [WP_013202631_1] or guaA [WP_013203382_1]

Genes: purB, EBC_RS03835, purH, purK, purE, pyrB, pyrI, pyrG, pyrD, pyrC, purN, purT, purF, EBC_RS05310, EBC_RS14805, guaA, WP_013202620.1, guaB, pyrF, pyrE, purD, purM, purC, purL